A KEGG organism pathway
Organism: Oncorhynchus kisutch (coho salmon) (Eukaryotes > Animals > Fishes > other Teleostei) (part 1 of 2)
Derived from the reference map by orthology, which does not show that the pathway is active here.

Interactions and regulation (reference wiring, genes placed by orthology):
  Key: -> activation, -| inhibition, => induced expression, =| repressed expression, --- binding, -+- dissociation, ..> indirect effect, -/- lost interaction, ... state change.
  slc8a4a group (slc8a4a, slc8a2a, slc8a3, slc8a1a, 109874438 [SLC8A], 109875525 [SLC8A], 109882762 [SLC8A], 109883919 [SLC8A], 109888821 [SLC8A], 109893835 [SLC8A], 109899794 [SLC8A], 109905551 [SLC8A], 109909002 [SLC8A]) is linked to Sodium cation and Calcium cation (relation type not given)
  Calcium cation is linked to plcd3b group (plcd3b, plcd4b, plcd1, plcd4a, 109865649 [PLCD], 109874794 [PLCD], 109882109 [PLCD], 109893286 [PLCD], 109898380 [PLCD]) and mcu (relation type not given)
  plcd3b group is linked to itpr1b group (itpr1b, 109891193 [ITPR1], 109895256 [ITPR1], 109898016 [ITPR1], 109866991 [ITPR2], 109889517 [ITPR2], 109869089 [ITPR3], 109907995 [ITPR3]) via D-myo-Inositol 1,4,5-trisphosphate
  plcd3b group is linked to prkcab group (prkcab, 109865703 [PRKCA], 109876162 [PRKCA], 109889555 [PRKCA], 116366449 [PRKCB], 109886787 [PRKCG]) via Diacylglycerol
  itpr1b group is linked to Calcium cation (relation type not given)
  prkcab group is linked to Calcium cation (relation type not given)
  chrm5a group (chrm5a, adrb2a, drd1b, hrh2b, htr4, htr7c, adora2ab, adora2a, adora2b, 109872699 [CHRM1], 109888808 [CHRM3], 109898868 [CHRM3], 116359719 [CHRM3], 109866212 [CHRM5], 109882282 [CHRM5], 109904021 [CHRM5], 109880021 [ADRB2], 109887431 [ADRB2], 109893000 [ADRB2], 109879537 [ADRB3], 109892081 [ADRB3], 109895889 [ADRB3], 109878617 [DRD1], 109879199 [DRD1], 109888363 [DRD1], 109892175 [DRD1], 116360169 [DRD1], 109906004 [HRH2], 109910084 [HRH2], 109868554 [HTR4], 109891723 [HTR4], 109894787 [HTR4], 109900415 [HTR4], 109910101 [HTR4], 109899048 [HTR5], 109908719 [HTR5], 109869726 [HTR6], 109865121 [HTR7], 109866064 [HTR7], 109869979 [HTR7], 109879794 [HTR7], 109881663 [HTR7], 109868612 [ADORA2A], 109871728 [ADORA2A], 109872643 [ADORA2B], 109865122 [DRD5], 109868537 [DRD5], 109869978 [DRD5], 109888993 [DRD5], 109890285 [DRD5], 109899123 [DRD5]) -> gnas group (gnas, gnal, 109875168 [GNAS], 109889525 [GNAS], 109907814 [GNAS], 109884856 [GNAL], 109886088 [GNAL], 109909794 [GNAL])
  gnas group -> adcy1a group (adcy1a, adcy2b, adcy8, adcy9b, 109872139 [ADCY1], 109875142 [ADCY1], 109881128 [ADCY2], 109864829 [ADCY3], 109866597 [ADCY3], 109902225 [ADCY3], 109881364 [ADCY7], 109881656 [ADCY7], 109881906 [ADCY8], 109880859 [ADCY9], 109880861 [ADCY9])
  adcy1a group is linked to prkacba group (prkacba, 109871709 [PKA], 109874831 [PKA], 109880753 [PKA], 109886804 [PKA], 109898739 [PKA]) via 3',5'-Cyclic AMP
  prkacba group -| 109900725 [PLN] (phosphorylation)
  109900725 [PLN] -| atp2a1l group (atp2a1l, atp2a1, 109868665 [ATP2A], 109873357 [ATP2A], 109874383 [ATP2A], 109878225 [ATP2A], 109893025 [ATP2A], si:dkey-28b4.8, 109894770 [ATP2A], 109895781 [ATP2A], 109898208 [ATP2A])
  atp2a1l group is linked to Calcium cation (relation type not given)
  stim1a/109864423 [STIM1]/109909271 [STIM1] -> orai1b group (orai1b, orai2, 109878651 [ORAI1], 109892533 [ORAI1], 109895813 [ORAI1], 109892802 [ORAI2])
  orai1b group is linked to Calcium cation (relation type not given)
  sln -| atp2a1l group
  The complex of vdac2 group (vdac2, 109872931 [VDAC1], 109892953 [VDAC1], 109870163 [VDAC2], 109890054 [VDAC2], 109899945 [VDAC2], 109868551 [VDAC3], 109881382 [VDAC3], 109882566 [VDAC3], 109896030 [VDAC3]) + 109905156 [SLC25A4S] is linked to Calcium cation (relation type not given)
  109868878 [TNNC1] group (109868878 [TNNC1], 109869297 [TNNC1], 109907772 [TNNC1], 109869642 [TNNC2], 109869643 [TNNC2], 109907983 [TNNC2]) is linked to Calcium cation (relation type not given)
  109882530 [CACNA1C] group (109882530 [CACNA1C], 109869746 [CACNA1D], 109891346 [CACNA1D], 109892681 [CACNA1D], 109907825 [CACNA1D], 109869700 [CACNA1F], 109869670 [CACNA1S], 109885052 [CACNA1S], 109891316 [CACNA1S], 109899957 [CACNA1S]) is linked to Calcium cation (relation type not given)
  109882530 [CACNA1C] group -> ryr1b group (ryr1b, 109872649 [RYR1], 109873878 [RYR1], 109876547 [RYR2], 109887079 [RYR2], 109889989 [RYR2], 109880797 [RYR3], 109894526 [RYR3], 109904530 [RYR3])
  ryr1b group is linked to Calcium cation (relation type not given)
  cacna1eb group (cacna1eb, 109880125 [CACNA1A], 109884352 [CACNA1A], 109887500 [CACNA1A], 116352993 [CACNA1A], 109868451 [CACNA1B], 109873381 [CACNA1B], 109873574 [CACNA1B], 109895754 [CACNA1B], 109871525 [CACNA1E], 109898786 [CACNA1E], 109902983 [CACNA1E]) is linked to Calcium cation (relation type not given)
  cacna1g group (cacna1g, 109866076 [CACNA1G], 109887024 [CACNA1H], 116373430 [CACNA1H], 109884752 [CACNA1I], 109885759 [CACNA1I], 116365825 [CACNA1I]) is linked to Calcium cation (relation type not given)
  grin1b group (grin1b, grin3a, grin3bb, p2rx2, p2rx3a, p2rx3b, p2rx4a, p2rx5, p2rx7, 109876751 [CHRNA7], 109877812 [CHRNA7], 109903136 [CHRNA7], 109905193 [CHRNA7], 109908563 [CHRNA7], 109910153 [CHRNA7], 116360069 [CHRNA7], 116371438 [CHRNA7], 116376522 [CHRNA7], 116376729 [CHRNA7], 109868635 [GRIN1], 109874355 [GRIN1], 109888048 [GRIN2A], 109865308 [GRIN2B], 109884513 [GRIN2B], 109891962 [GRIN2B], 109897359 [GRIN2B], 116352948 [GRIN2B], 109869994 [GRIN2C], 109887424 [GRIN2C], 109892015 [GRIN2C], 109898684 [GRIN2C], 109887340 [GRIN2D], 109904456 [GRIN2D], 109906927 [GRIN2D], 116356840 [GRIN2D], 109888534 [GRIN3B], 116374073 [GRIN3B], 109878641 [P2RX1], 109893026 [P2RX1], 109872964 [P2RX2], 109893848 [P2RX3], 109905971 [P2RX3], 109894887 [P2RX4], 109873165 [P2RX5], 109875549 [P2RX5], 109905688 [P2RX5], 109878126 [P2RX7]) is linked to Calcium cation (relation type not given)
  phkg2/phkg1a/phkb --- calml4b group (calml4b, calm3b, calm2a, calm1, 109873760 [CALM], 109885140 [CALM], 109894368 [CALM], 109899635 [CALM], 109900879 [CALM], 109904758 [CALM], 109905418 [CALM], 109908374 [CALM], 109908833 [CALM], 116363551 [CALM], 116365188 [CALM])
  calml4b group -> mylk2 group (mylk2, mylk4b, 109865537 [MYLK], 109865875 [MYLK], 109870693 [MYLK], 109871935 [MYLK], 109874826 [MYLK], 109886180 [MYLK], 109893329 [MYLK], 109895488 [MYLK], 109898091 [MYLK], 109898432 [MYLK]); pde1a group (pde1a, pde1ca, 109868555 [PDE1], 109877922 [PDE1], 109882879 [PDE1], 109891454 [PDE1], 116371381 [PDE1]); adcy8 group (adcy1a, adcy8, 109872139 [ADCY1], 109875142 [ADCY1], 109864829 [ADCY3], 109866597 [ADCY3], 109902225 [ADCY3], 109881906 [ADCY8])
  calml4b group is linked to Calcium cation (relation type not given)
  calml4b group --- nos1 group (nos1, nos2b, 109896184 [NOS1], 109906100 [NOS2])
  ppp3ca group (ppp3ca, ppp3cca, ppp3cb, 109868320 [PPP3C], 109872544 [PPP3C], 109881005 [PPP3C], 109886132 [PPP3C], 109892454 [PPP3C], 109896100 [PPP3C], 109906539 [PPP3C], 109865672 [PPP3R], 109879793 [PPP3R], 109885783 [PPP3R], 109889776 [PPP3R]) --- calml4b group
  ppp3ca group -> nfatc4/109864481 [NFATC1] (dephosphorylation)
  camk1gb group (camk1gb, camk1da, camk1b, camk1a, camk2b2, camk2a, camk2b1, camk4, 109864506 [CAMK1], 109867833 [CAMK1], 109869759 [CAMK1], 109889675 [CAMK1], 109890273 [CAMK1], 109891609 [CAMK1], 109896918 [CAMK1], 109865346 [CAMK2], 109870156 [CAMK2], 109872573 [CAMK2], 109873539 [CAMK2], 109885455 [CAMK2], 109889919 [CAMK2], 109897118 [CAMK2], 109899710 [CAMK2], 109906605 [CAMK2], 116352972 [CAMK2], 109888589 [CAMK4], 109892409 [CAMK4], 109902328 [CAMK4]) --- calml4b group
  egf group (egf, pdgfd, fgf2, fgf10a, fgf16, fgf3, fgf8a, fgf20b, fgf18a, fgf20a, fgf19, fgf21, vegfab, gdnfb, 109876032 [PDGFA], 116355530 [PDGFA], 116360001 [PDGFA], 116363050 [PDGFA], 109884700 [PDGFB], 109884702 [PDGFB], 109900111 [PDGFC_D], 109905280 [PDGFC_D], 109910061 [PDGFC_D], 109872501 [FGF1], 109878330 [FGF1], 109864944 [FGF2], 109864433 [FGF], 109866877 [FGF], 109867037 [FGF], 109867267 [FGF], 109871664 [FGF], 109873299 [FGF], 109873954 [FGF], 109876579 [FGF], 109878360 [FGF], 109881713 [FGF], 109881721 [FGF], 109883911 [FGF], 109885641 [FGF], 109885823 [FGF], 109888702 [FGF], 109888724 [FGF], 109888725 [FGF], 109892053 [FGF], 109892062 [FGF], 109894938 [FGF], 109895291 [FGF], 109895512 [FGF], 109895750 [FGF], 109896684 [FGF], 109898756 [FGF], 109899089 [FGF], 109902962 [FGF], 109905251 [FGF], 109910033 [FGF], 116355026 [FGF], 116361131 [FGF], 116374781 [FGF], 109867799 [FGF23], 109889567 [FGF23], 109896686 [FGF23], 109910229 [FGF23], 109864876 [VEGFA], 109900823 [VEGFA], 109873182 [VEGFC_D], 116352729 [VEGFC_D], 109865528 [NGFB], 109877768 [NGFB], 109890881 [MST1], 109898650 [MST1], 109892068 [GDNF]) -> erbb2 group (erbb2, erbb4b, pdgfra, pdgfrb, fgfr1b, fgfr1a, fgfr3, fgfr4, kdr, ntrk2b, ntrk2a, ntrk3a, met, ret, 109871972 [EGFR], 109874573 [EGFR], 109899305 [EGFR], 109909822 [EGFR], 109869292 [ERBB3], 109878428 [ERBB3], 109891148 [ERBB3], 109895669 [ERBB3], 109870730 [ERBB4], 109886997 [ERBB4], 109902718 [PDGFRA], 109873120 [PDGFRB], 109905074 [PDGFRB], 109868541 [FGFR1], 109879266 [FGFR1], 109865572 [FGFR2], 109889708 [FGFR2], 109872880 [FGFR4], 109864967 [FLT1], 109899246 [FLT1], 109905151 [FLT1], 109884644 [FLT4], 109887301 [FLT4], 109901732 [NTRK1], 109908819 [NTRK1], 109893637 [NTRK2], 109895673 [NTRK2], 109884949 [NTRK3], 109889245 [NTRK3], 116359544 [NTRK3], 109888715 [MET], 109890865 [MST1R], 109890941 [MST1R], 109897970 [MST1R], 109898839 [MST1R], 109899062 [RET])
  erbb2 group -> plcg1/plcg2/109882317 [PLCG1]
  plcg1/plcg2/109882317 [PLCG1] is linked to itpr1b group via D-myo-Inositol 1,4,5-trisphosphate
  plcg1/plcg2/109882317 [PLCG1] is linked to prkcab group via Diacylglycerol
  f2r group (f2r, bdkrb1, bdkrb2, adra1aa, adra1ba, hrh1, htr2cl1, htr2b, htr2a, grpr, cckar, cckbra, ednra, tacr1b, tacr2, oxtra, lhcgr, ptger3, ptgfr, ptafr, trhr2, trhrb, ltb4r2b, cysltr1, cysltr2b, grm1a, grm5a, 109868605 [F2R], 109874215 [F2R], 109866438 [BDKRB2], 109893692 [BDKRB2], 109900296 [BDKRB2], 109872699 [CHRM1], 109879464 [CHRM2], 109887850 [CHRM2], 109888883 [CHRM2], 109888808 [CHRM3], 109898868 [CHRM3], 116359719 [CHRM3], 109868578 [ADRA1A], 109873616 [ADRA1A], 109895108 [ADRA1A], 109864813 [ADRA1B], 109873385 [ADRA1B], 109880662 [ADRA1B], 109894190 [ADRA1D], 109901067 [ADRA1D], 109885631 [HRH1], 109871221 [HTR2], 109872737 [HTR2], 109873643 [HTR2], 109881685 [HTR2], 109902258 [HTR2], 109877912 [AGTR1], 109871196 [GRPR], 109878063 [GRPR], 116373669 [GRPR], 109871201 [CCKAR], 109882183 [CCKAR], 109906169 [CCKAR], 109906865 [CCKAR], 109865795 [CXCR4], 109871298 [CXCR4], 109872134 [CXCR4], 109880005 [CXCR4], 109881007 [EDNRA], 109901296 [EDNRA], 109871498 [EDNRB], 109875413 [EDNRB], 109884288 [EDNRB], 109905289 [EDNRB], 109869862 [NTSR1], 109907967 [NTSR1], 109880101 [TACR1], 109882231 [TACR1], 109894931 [TACR1], 109888672 [TACR2], 109884708 [TACR3], 109893856 [TACR3], 109894779 [TACR3], 109900360 [TACR3], 109901059 [TACR3], 109864696 [AVPR1A], 109867512 [AVPR1A], 109896402 [AVPR1A], 109897463 [AVPR1A], 109890258 [OXTR], 109900964 [OXTR], 109903631 [OXTR], 109878861 [LHCGR], 109900105 [LHCGR], 109877489 [PTGER1], 109892270 [PTGER1], 109893440 [PTGER1], 109893583 [PTGER1], 116375297 [PTGER1], 116375752 [PTGER1], 109881250 [TBXA2R], 109902266 [TBXA2R], 109869593 [TRHR], 109888638 [TRHR], 109901502 [TRHR], 109903964 [TRHR], 109908652 [TRHR], 109871505 [LTB4R2], 109871451 [CYSLTR1], 109880479 [CYSLTR1], 109891253 [CYSLTR1], 109892612 [CYSLTR2], 109866113 [GRM1], 109893867 [GRM1], 109903232 [GRM1], 109881645 [GRM5], 109909495 [GRM5]) -> 109868066 [GNAQ] group (109868066 [GNAQ], 109876572 [GNAQ], 109892404 [GNAQ], 109895676 [GNAQ], 109902532 [GNAQ], 109879717 [GNA11], 109890384 [GNA11], 109897876 [GNA11])
  109868066 [GNAQ] group -> plcb3 group (plcb3, plcb4, plcb2, 109866240 [PLCB], 109884894 [PLCB], 109886387 [PLCB], 109893726 [PLCB], 109900969 [PLCB], 109904135 [PLCB])
  plcb3 group is linked to itpr1b group via D-myo-Inositol 1,4,5-trisphosphate
  plcb3 group is linked to prkcab group via Diacylglycerol
  109881923 [TRBV] -> plcg1/plcg2/109882317 [PLCG1]
  plce1 group (plce1, 109869977 [PLCE], 109890051 [PLCE], 109898888 [PLCE]) is linked to itpr1b group via D-myo-Inositol 1,4,5-trisphosphate
  plce1 group is linked to prkcab group via Diacylglycerol
  plce1 group is linked to 3',5'-Cyclic AMP (relation type not given)
  109875729 [PLCZ] is linked to itpr1b group via D-myo-Inositol 1,4,5-trisphosphate
  109875729 [PLCZ] is linked to prkcab group via Diacylglycerol
  109871801 [CASQ1] group (109871801 [CASQ1], 109874943 [CASQ1], 109906348 [CASQ1], 109869582 [CASQ2], 109871057 [CASQ2], 109879439 [CASQ2], 109890091 [CASQ2]) --- the complex of trdn/109900709 [TRDN] + unm_hu7910/109872019 [ASPH]/109909819 [ASPH] + ryr1b group
  ptk2bb/ptk2ba/109879499 [PTK2B] is linked to Calcium cation (relation type not given)
  109899432 [CD38]/109899433 [CD38] is linked to ryr1b group via Cyclic ADP-ribose
  109899432 [CD38]/109899433 [CD38] is linked to ATP and NADH (relation type not given)
  109899432 [CD38]/109899433 [CD38] is linked to tpcn1 group (tpcn1, tpcn2, 109880736 [TPCN1], 109885848 [TPCN2]) via Nicotinic acid adenine dinucleotide phosphate
  tpcn1 group is linked to Calcium cation (relation type not given)
  109865275 [SPHK] group (109865275 [SPHK], 109875968 [SPHK], 109883204 [SPHK], 109884473 [SPHK], 109892277 [SPHK], 109897380 [SPHK]) is linked to Sphingosine 1-phosphate (relation type not given)
  1-Phosphatidyl-1D-myo-inositol 3,5-bisphosphate is linked to tpcn1 group and mcoln2 group (mcoln2, mcoln3a, mcoln3b, 109865712 [MCOLN1], 109875966 [MCOLN1], 109891952 [MCOLN1], 109893490 [MCOLN1]) (relation type not given)
  mcoln2 group is linked to Calcium cation (relation type not given)
  itpkb group (itpkb, itpka, 109872956 [ITPK], 109879811 [ITPK], 109892614 [ITPK], 109900770 [ITPK], 109903911 [ITPK], 109905394 [ITPK], 109908877 [ITPK]) is linked to Calcium cation (relation type not given)

Genes:
  109872019: aspartyl/asparaginyl beta-hydroxylase isoform X1 [K00476; EC 1.14.11.16]
  unm_hu7910 (109899309): aspartyl/asparaginyl beta-hydroxylase isoform X15 [K00476; EC 1.14.11.16]
  109909819: aspartyl/asparaginyl beta-hydroxylase-like isoform X1 [K00476; EC 1.14.11.16]
  phkg2 (109865469): phosphorylase b kinase gamma catalytic chain, liver/testis isoform [K00871; EC 2.7.11.19]
  phkg1a (109905672): phosphorylase b kinase gamma catalytic chain, skeletal muscle/heart isoform [K00871; EC 2.7.11.19]
  109865537: myosin light chain kinase, smooth muscle [K00907; EC 2.7.11.18]
  109865875: myosin light chain kinase, smooth muscle isoform X1 [K00907; EC 2.7.11.18]
  mylk2 (109869410): myosin light chain kinase 2, skeletal/cardiac muscle isoform X1 [K00907; EC 2.7.11.18]
  109870693: myosin light chain kinase, smooth muscle isoform X1 [K00907; EC 2.7.11.18]
  109871935: myosin light chain kinase 2, skeletal/cardiac muscle [K00907; EC 2.7.11.18]
  109874826: myosin light chain kinase 2, skeletal/cardiac muscle isoform X1 [K00907; EC 2.7.11.18]
  mylk4b (109881317): myosin light chain kinase family member 4-like isoform X2 [K00907; EC 2.7.11.18]
  109886180: myosin light chain kinase 3-like isoform X1 [K00907; EC 2.7.11.18]
  109893329: myosin light chain kinase, smooth muscle-like [K00907; EC 2.7.11.18]
  109895488: myosin light chain kinase 3 isoform X1 [K00907; EC 2.7.11.18]
  109898091: myosin light chain kinase 3-like isoform X1 [K00907; EC 2.7.11.18]
  109898432: myosin light chain kinase, smooth muscle isoform X1 [K00907; EC 2.7.11.18]
  itpkb (109866467): 1D-myo-inositol-triphosphate 3-kinase [K00911; EC 2.7.1.127]
  109872956: 1D-myo-inositol-triphosphate 3-kinase [K00911; EC 2.7.1.127]
  109879811: 1D-myo-inositol-triphosphate 3-kinase [K00911; EC 2.7.1.127]
  109892614: 1D-myo-inositol-triphosphate 3-kinase [K00911; EC 2.7.1.127]
  itpka (109894619): 1D-myo-inositol-triphosphate 3-kinase [K00911; EC 2.7.1.127]
  109900770: 1D-myo-inositol-triphosphate 3-kinase [K00911; EC 2.7.1.127]
  109903911: 1D-myo-inositol-triphosphate 3-kinase [K00911; EC 2.7.1.127]
  109905394: 1D-myo-inositol-triphosphate 3-kinase [K00911; EC 2.7.1.127]
  109908877: 1D-myo-inositol-triphosphate 3-kinase [K00911; EC 2.7.1.127]
  109882317: 1-phosphatidylinositol 4,5-bisphosphate phosphodiesterase gamma-1-like [K01116; EC 3.1.4.11]
  plcg1 (109884808): 1-phosphatidylinositol 4,5-bisphosphate phosphodiesterase gamma-1 isoform X1 [K01116; EC 3.1.4.11]
  109899432: ADP-ribosyl cyclase 1 [K01242; EC 3.2.2.6, 2.4.99.20]
  109899433: ADP-ribosyl cyclase 1 [K01242; EC 3.2.2.6, 2.4.99.20]
  calml4b (109867329): calmodulin-like protein 4 [K02183]
  calm3b (109872803): calmodulin [K02183]
  109873760: calmodulin isoform X2 [K02183]
  109885140: calmodulin-like protein 4 [K02183]
  calm2a (109889822): calmodulin-2 isoform X2 [K02183]
  109894368: calmodulin [K02183]
  109899635: calmodulin [K02183]
  109900879: calmodulin [K02183]
  calm1 (109904201): calmodulin-1 [K02183]
  109904758: calmodulin-alpha-like [K02183]
  109905418: calmodulin [K02183]
  109908374: calmodulin [K02183]
  109908833: calmodulin [K02183]
  116363551: calmodulin-like protein 4 [K02183]
  116365188: calmodulin-like protein 4 [K02183]
  109865528: nerve growth factor-like [K02582]
  109877768: nerve growth factor-like [K02582]
  109865703: protein kinase C alpha type-like [K02677; EC 2.7.11.13]
  109876162: protein kinase C alpha type-like isoform X1 [K02677; EC 2.7.11.13]
  109889555: protein kinase C alpha type isoform X1 [K02677; EC 2.7.11.13]
  prkcab (116359989): protein kinase C alpha type-like isoform X1 [K02677; EC 2.7.11.13]
  109901732: high affinity nerve growth factor receptor-like [K03176; EC 2.7.10.1]
  109908819: high affinity nerve growth factor receptor-like [K03176; EC 2.7.10.1]
  109868605: proteinase-activated receptor 1 [K03914]
  109874215: proteinase-activated receptor 1 [K03914]
  f2r (109896021): proteinase-activated receptor 1-like [K03914]
  109866438: B2 bradykinin receptor-like [K03916]
  109893692: B2 bradykinin receptor-like [K03916]
  109900296: B2 bradykinin receptor-like [K03916]
  bdkrb1 (109903214): B1 bradykinin receptor-like [K03916]
  bdkrb2 (109903215): B2 bradykinin receptor [K03916]
  109872699: muscarinic acetylcholine receptor M1 [K04129]
  109879464: muscarinic acetylcholine receptor M2-like [K04130]
  109887850: muscarinic acetylcholine receptor M2 [K04130]
  109888883: muscarinic acetylcholine receptor M2-like [K04130]
  109888808: muscarinic acetylcholine receptor M3 [K04131]
  109898868: muscarinic acetylcholine receptor M3-like [K04131]
  116359719: muscarinic acetylcholine receptor M3-like [K04131]
  109866212: muscarinic acetylcholine receptor M5-like [K04133]
  109882282: muscarinic acetylcholine receptor M5-like [K04133]
  chrm5a (109894522): muscarinic acetylcholine receptor M5 [K04133]
  109904021: muscarinic acetylcholine receptor M5-like [K04133]
  109868578: alpha-1A adrenergic receptor-like [K04135]
  adra1aa (109871907): alpha-1A adrenergic receptor-like [K04135]
  109873616: alpha-1A adrenergic receptor-like [K04135]
  109895108: alpha-1A adrenergic receptor-like [K04135]
  109864813: alpha-1A adrenergic receptor isoform X1 [K04136]
  109873385: alpha-1A adrenergic receptor-like [K04136]
  109880662: alpha-1A adrenergic receptor [K04136]
  adra1ba (109892185): alpha-1A adrenergic receptor [K04136]
  109894190: alpha-1D adrenergic receptor-like [K04137]
  109901067: alpha-1D adrenergic receptor [K04137]
  109880021: beta-2 adrenergic receptor [K04142]
  109887431: LOW QUALITY PROTEIN: beta-2 adrenergic receptor-like [K04142]
  109893000: beta-2 adrenergic receptor [K04142]
  adrb2a (116353566): beta-2 adrenergic receptor-like [K04142]
  109879537: beta-1 adrenergic receptor-like isoform X1 [K04143]
  109892081: beta-1 adrenergic receptor [K04143]
  109895889: beta-1 adrenergic receptor [K04143]
  drd1b (109872486): D(1)-like dopamine receptor [K04144]
  109878617: D(1) dopamine receptor-like [K04144]
  109879199: D(1) dopamine receptor-like [K04144]
  109888363: D(1) dopamine receptor-like [K04144]
  109892175: D(1)-like dopamine receptor [K04144]
  116360169: D(1) dopamine receptor-like [K04144]
  hrh1 (109884680): histamine H1 receptor [K04149]
  109885631: histamine H1 receptor-like [K04149]
  hrh2b (109872443): histamine H2 receptor [K04150]
  109906004: histamine H2 receptor isoform X1 [K04150]
  109910084: histamine H2 receptor-like [K04150]
  109871221: 5-hydroxytryptamine receptor 2A-like [K04157]
  109872737: 5-hydroxytryptamine receptor 2A-like [K04157]
  109873643: 5-hydroxytryptamine receptor 2A [K04157]
  htr2cl1 (109875896): 5-hydroxytryptamine receptor 2C-like [K04157]
  109881685: 5-hydroxytryptamine receptor 2C [K04157]
  htr2b (109889027): 5-hydroxytryptamine receptor 2B [K04157]
  109902258: 5-hydroxytryptamine receptor 2B-like [K04157]
  htr2a (109902889): 5-hydroxytryptamine receptor 2A [K04157]
  109868554: 5-hydroxytryptamine receptor 4-like [K04160]
  htr4 (109885645): 5-hydroxytryptamine receptor 4 isoform X1 [K04160]
  109891723: 5-hydroxytryptamine receptor 4-like [K04160]
  109894787: trace amine-associated receptor 3-like [K04160]
  109900415: trace amine-associated receptor 3-like [K04160]
  109910101: 5-hydroxytryptamine receptor 4-like [K04160]
  109899048: 5-hydroxytryptamine receptor 5A-like isoform X1 [K04161]
  109908719: 5-hydroxytryptamine receptor 5A [K04161]
  109869726: 5-hydroxytryptamine receptor 6-like [K04162]
  109865121: 5-hydroxytryptamine receptor 7-like [K04163]
  109866064: 5-hydroxytryptamine receptor 7-like [K04163]
  109869979: 5-hydroxytryptamine receptor 7-like [K04163]
  109879794: 5-hydroxytryptamine receptor 7-like [K04163]
  109881663: 5-hydroxytryptamine receptor 7 [K04163]
  htr7c (109895136): 5-hydroxytryptamine receptor 7-like [K04163]
  109877912: type-1 angiotensin II receptor-like [K04166]
  109871196: gastrin-releasing peptide receptor [K04169]
  109878063: gastrin-releasing peptide receptor-like [K04169]
  grpr (109904975): gastrin-releasing peptide receptor-like [K04169]
  116373669: gastrin-releasing peptide receptor-like [K04169]
  109865795: C-X-C chemokine receptor type 4-like [K04189]
  109871298: C-X-C chemokine receptor type 4 [K04189]
  109872134: C-X-C chemokine receptor type 4-like [K04189]
  109880005: C-X-C chemokine receptor type 4-like [K04189]
  109871201: cholecystokinin receptor [K04194]
  cckar (109881961): cholecystokinin receptor type A [K04194]
  109882183: cholecystokinin receptor [K04194]
  cckbra (109890455): cholecystokinin receptor [K04194]
  109906169: cholecystokinin receptor-like [K04194]
  109906865: cholecystokinin receptor type A [K04194]
  109881007: endothelin receptor type B-like [K04197]
  ednra (109885651): endothelin-1 receptor [K04197]
  109901296: endothelin receptor type B [K04197]
  109871498: endothelin receptor type B-like [K04198]
  109875413: endothelin receptor type B [K04198]
  109884288: endothelin receptor type B [K04198]
  109905289: endothelin receptor type B-like [K04198]
  109869862: neurotensin receptor type 1-like [K04211]
  109907967: neurotensin receptor type 1-like [K04211]
  tacr1b (109868626): substance-P receptor-like [K04222]
  109880101: substance-P receptor [K04222]
  109882231: substance-P receptor-like [K04222]
  109894931: substance-P receptor-like [K04222]
  109888672: neuromedin-K receptor-like [K04223]
  tacr2 (109899890): neuromedin-K receptor isoform X1 [K04223]
  109884708: neuromedin-K receptor-like [K04224]
  109893856: neuromedin-K receptor [K04224]
  109894779: neuromedin-K receptor-like [K04224]
  109900360: neuromedin-K receptor isoform X1 [K04224]
  109901059: neuromedin-K receptor [K04224]
  109864696: arg8-vasotocin receptor-like [K04226]
  109867512: arg8-vasotocin receptor-like [K04226]
  109896402: arg8-vasotocin receptor [K04226]
  109897463: arg8-vasotocin receptor [K04226]
  oxtra (109890238): isotocin receptor-like [K04229]
  109890258: isotocin receptor-like [K04229]
  109900964: isotocin receptor-like [K04229]
  109903631: isotocin receptor [K04229]
  lhcgr (109870477): lutropin-choriogonadotropic hormone receptor [K04248]
  109878861: lutropin-choriogonadotropic hormone receptor-like [K04248]
  109900105: lutropin-choriogonadotropic hormone receptor-like [K04248]
  109877489: prostaglandin E2 receptor EP1 subtype isoform X1 [K04258]
  109892270: prostaglandin E2 receptor EP1 subtype [K04258]
  109893440: prostaglandin E2 receptor EP1 subtype-like [K04258]
  109893583: prostaglandin E2 receptor EP1 subtype-like [K04258]
  116375297: prostaglandin E2 receptor EP1 subtype-like isoform X1 [K04258]
  116375752: prostaglandin E2 receptor EP1 subtype-like [K04258]
  ptger3 (109866160): prostaglandin E2 receptor EP3 subtype [K04260]
  ptgfr (109888518): prostaglandin F2-alpha receptor [K04262]
  109881250: thromboxane A2 receptor [K04264]
  109902266: thromboxane A2 receptor-like isoform X1 [K04264]
  109868612: adenosine receptor A2b-like [K04266]
  109871728: adenosine receptor A2b-like [K04266]
  adora2ab (109873705): adenosine receptor A2b [K04266]
  adora2a (109895776): adenosine receptor A2a [K04266]
  109872643: adenosine receptor A2b-like [K04267]
  adora2b (109892130): adenosine receptor A2b [K04267]
  ptafr (109894677): platelet-activating factor receptor [K04279]
  ptafr (109903849): platelet-activating factor receptor [K04279]
  trhr2 (109866789): thyrotropin-releasing hormone receptor-like [K04282]
  109869593: thyrotropin-releasing hormone receptor [K04282]
  109888638: thyrotropin-releasing hormone receptor [K04282]
  109901502: thyrotropin-releasing hormone receptor [K04282]
  109903964: thyrotropin-releasing hormone receptor-like [K04282]
  109908652: thyrotropin-releasing hormone receptor-like [K04282]
  trhrb (109908696): thyrotropin-releasing hormone receptor isoform X1 [K04282]
  109871505: leukotriene B4 receptor 1-like [K04297]
  ltb4r2b (109875248): leukotriene B4 receptor 1 [K04297]
  109871451: cysteinyl leukotriene receptor 2-like [K04322]
  cysltr1 (109875302): cysteinyl leukotriene receptor 1-like [K04322]
  109880479: cysteinyl leukotriene receptor 1 [K04322]
  109891253: cysteinyl leukotriene receptor 2 [K04322]
  cysltr2b (109879034): cysteinyl leukotriene receptor 2 isoform X1 [K04323]
  109892612: cysteinyl leukotriene receptor 2-like [K04323]
  109880125: voltage-dependent P\/Q-type calcium channel subunit alpha-1A-like isoform X1 [K04344]
  109884352: LOW QUALITY PROTEIN: voltage-dependent P\/Q-type calcium channel subunit alpha-1A-like [K04344]
  109887500: LOW QUALITY PROTEIN: voltage-dependent P\/Q-type calcium channel subunit alpha-1A [K04344]
  116352993: voltage-dependent P\/Q-type calcium channel subunit alpha-1A-like [K04344]
  prkacba (109866517): cAMP-dependent protein kinase catalytic subunit beta isoform X1 [K04345; EC 2.7.11.11]
  109871709: cAMP-dependent protein kinase catalytic subunit beta-like isoform X1 [K04345; EC 2.7.11.11]
  109874831: cAMP-dependent protein kinase catalytic subunit beta isoform X1 [K04345; EC 2.7.11.11]
  109880753: cAMP-dependent protein kinase catalytic subunit alpha-like isoform X1 [K04345; EC 2.7.11.11]
  109886804: cAMP-dependent protein kinase catalytic subunit alpha-like [K04345; EC 2.7.11.11]
  109898739: cAMP-dependent protein kinase catalytic subunit alpha isoform X1 [K04345; EC 2.7.11.11]
  109868320: serine/threonine-protein phosphatase 2B catalytic subunit gamma isoform isoform X1 [K04348; EC 3.1.3.16]
  109872544: serine/threonine-protein phosphatase 2B catalytic subunit alpha isoform-like isoform X1 [K04348; EC 3.1.3.16]
  ppp3ca (109874278): serine/threonine-protein phosphatase 2B catalytic subunit alpha isoform-like isoform X1 [K04348; EC 3.1.3.16]
  109881005: serine/threonine-protein phosphatase 2B catalytic subunit alpha isoform isoform X2 [K04348; EC 3.1.3.16]
  ppp3cca (109882335): serine/threonine-protein phosphatase 2B catalytic subunit gamma isoform isoform X1 [K04348; EC 3.1.3.16]
  109886132: serine/threonine-protein phosphatase 2B catalytic subunit alpha isoform-like isoform X1 [K04348; EC 3.1.3.16]
  109892454: serine/threonine-protein phosphatase 2B catalytic subunit gamma isoform isoform X1 [K04348; EC 3.1.3.16]
  109896100: serine/threonine-protein phosphatase 2B catalytic subunit gamma isoform isoform X1 [K04348; EC 3.1.3.16]
  109906539: serine/threonine-protein phosphatase 2B catalytic subunit alpha isoform isoform X5 [K04348; EC 3.1.3.16]
  ppp3cb (109910195): serine/threonine-protein phosphatase 2B catalytic subunit alpha isoform-like isoform X1 [K04348; EC 3.1.3.16]
  egf (109904732): pro-epidermal growth factor [K04357]
  109864433: fibroblast growth factor 18-like [K04358]
  109866877: fibroblast growth factor 4B-like [K04358]
  109867037: fibroblast growth factor 3-like [K04358]
  109867267: fibroblast growth factor 6-like [K04358]
  fgf10a (109868553): fibroblast growth factor 10 [K04358]
  109871664: fibroblast growth factor 17-like [K04358]
  109873299: fibroblast growth factor 18-like [K04358]
  109873954: fibroblast growth factor 10-like [K04358]
  109876579: fibroblast growth factor 5-like [K04358]
  109878360: fibroblast growth factor 18-like [K04358]
  109881713: fibroblast growth factor 7-like [K04358]
  109881721: fibroblast growth factor 7-like [K04358]
  109883911: fibroblast growth factor 8b [K04358]
  fgf16 (109885276): fibroblast growth factor 16 [K04358]
  109885641: LOW QUALITY PROTEIN: fibroblast growth factor 20 [K04358]
  109885823: fibroblast growth factor 4B-like [K04358]
  fgf3 (109887931): fibroblast growth factor 3-like [K04358]
  109888702: fibroblast growth factor 6-like [K04358]
  109888724: fibroblast growth factor 3-like [K04358]
  109888725: fibroblast growth factor 4B-like [K04358]
  fgf8a (109888776): fibroblast growth factor 8 [K04358]
  109892053: fibroblast growth factor 8b-like [K04358]
  109892062: fibroblast growth factor 10-like [K04358]
  109894938: fibroblast growth factor 10 [K04358]
  109895291: fibroblast growth factor 3 [K04358]
  109895512: fibroblast growth factor 4B-like [K04358]
  109895750: fibroblast growth factor 17 isoform X1 [K04358]
  109896684: fibroblast growth factor 4B-like [K04358]
  109898756: fibroblast growth factor 10-like [K04358]

The pathway described above: Calcium signaling pathway - Oncorhynchus kisutch (coho salmon)
KEGG pathway oki04020
Class: Environmental Information Processing > Signal transduction
